Inorganic nutrients metabolism

Organism: Setaria italica
Source: Plant Reactome R-SIT-5368291; GO: metabolic process (GO:0008152)

Inferred computationally, by protein orthology, from the curated rice pathway; names of forms and residue numbers follow that pathway's proteins.

Parent pathway: Metabolism and regulation
Child pathways:
- Ammonia assimilation cycle
- Cyanate degradation
- Nitrate assimilation
- Sulfate activation for sulfonation
- Thiosulfate disproportionation III (rhodanese)
- Response to iron deficiency

Genes (sub-pathways included) (34): LOC101754380, LOC101754854, LOC101756508, LOC101757176, LOC101757391, LOC101757435, LOC101760057, LOC101760744, LOC101761696, LOC101763308, LOC101763568, LOC101763973, LOC101764285, LOC101764398, LOC101764969, LOC101766273, LOC101766581, LOC101768396, LOC101768696, LOC101772334, LOC101774809, LOC101777598, LOC101778008, LOC101779266, LOC101782525, LOC101783471, LOC101783596, LOC101785046, LOC101785436, LOC101785947, LOC101786788, LOC101786975, SETIT_003882mg, SETIT_010059mg